Pathway: Biosynthesis of various plant secondary metabolites - Roseateles amylovorans
KEGG pathway roi00999
Organism: Roseateles amylovorans (Prokaryotes > Bacteria > Betaproteobacteria > Roseateles)
The steps and any description are KEGG's general ones. This genome's genes are matched to them by orthology.
Only part of this genome's gene assignments is listed here.
Class: Metabolism > Biosynthesis of other secondary metabolites

[Reactions]
  L-Methionine => S-Adenosyl-L-methionine. Orthophosphate + Diphosphate + S-Adenosyl-L-methionine <=> ATP + L-Methionine + H2O (R00177, EC 2.5.1.6). Catalysed by S-adenosylmethionine synthetase: metK (N4261_03610).
  cis-beta-D-Glucosyl-2-hydroxycinnamate => cis-2-Hydroxycinnamate. cis-beta-D-Glucosyl-2-hydroxycinnamate + H2O <=> cis-2-Hydroxycinnamate + D-Glucose (R04998, EC 3.2.1.21). Catalysed by beta-glucosidase: N4261_12880, N4261_13140, N4261_24500.
  3-Dehydroshikimate => 3,5-Dehydroshikimate. 3-Dehydroshikimate + NADP+ <=> 3,5-Dehydroshikimate + NADPH + H+ (R12885, EC 1.1.1.25). Catalysed by shikimate dehydrogenase: aroE (N4261_22540).
